A KEGG organism pathway
Organism: Thalassovivens spotae (Prokaryotes > Bacteria > Alphaproteobacteria > Thalassovivens)
Projected from a reference pathway through KEGG orthologs, so not all of it need apply to this organism.
Only part of this genome's gene assignments is listed here.

## Reactions
  GTP => 2,5-Diamino-6-(5-phospho-D-ribosylamino)pyrimidin-4(3H)-one. GTP + 4 H2O <=> Formate + 2,5-Diamino-6-(5-phospho-D-ribosylamino)pyrimidin-4(3H)-one + 2 Orthophosphate (R00425, EC 3.5.4.25). Catalysed by 3,4-dihydroxy 2-butanone 4-phosphate synthase / GTP cyclohydrolase II: ribB (UM181_12365).
  Molybdopterin => Adenylated molybdopterin. ATP + Molybdopterin <=> Diphosphate + Adenylated molybdopterin (R09726, EC 2.7.7.75). Catalysed by molybdopterin adenylyltransferase: moaB (UM181_02650).

This pathway is Folate biosynthesis - Thalassovivens spotae.
KEGG pathway tspo00790
Class: Metabolism > Metabolism of cofactors and vitamins
